# amino acid metabolism > degradation > aspartate family > threonine

Organism: Eucalyptus grandis
Source: MapMan bin assignment (MapMan 3, Phytozome 201)

Genes assigned to this bin (1):
- methylglyoxal

Identifier: 13.2.3.2.1001
Parent bin: amino acid metabolism > degradation > aspartate family > threonine
